Pathway: Monobactam biosynthesis - Petrocella atlantisensis
KEGG pathway cbar00261
Organism: Petrocella atlantisensis (Prokaryotes > Bacteria > Clostridia > Petrocella)
Projected from a reference pathway through KEGG orthologs, so not all of it need apply to this organism.
Class: Metabolism > Biosynthesis of other secondary metabolites

Monobactams are beta-lactam antibiotics containing a monocyclic beta-lactam nucleus, which is structurally different from penicillin and cephalosporin core structures with another fused ring. This diagram shows biosynthesis of nocardicin A, a naturally occurring monobactam, via the pentapeptide formed by condensation of L-4-hydroxyphenylglycine (L-pHPG), L-arginine and L-serine. Other naturally occurring monobactams are also shown but the biosynthetic pathway is not yet fully characterized. Sulfazecin and other 3-aminomonobactamic acid derivatives are derived from serine or threonine, and tabtoxinine-beta-lactam is a phytotoxin. Aztreonam, a synthetic monobactam originally isolated as SQ 26,180 from Chromobacterium violaceum, is the first clinically used monobactam.

## Reactions
  L-Aspartate => 4-Phospho-L-aspartate. ATP + L-Aspartate <=> ADP + 4-Phospho-L-aspartate (R00480, EC 2.7.2.4). Catalysed by aspartate kinase: dapG (PATL70BA_0414), lysCA (PATL70BA_1009).
  Pyruvate + L-Aspartate 4-semialdehyde => (2S,4S)-4-Hydroxy-2,3,4,5-tetrahydrodipicolinate. L-Aspartate 4-semialdehyde + Pyruvate <=> (2S,4S)-4-Hydroxy-2,3,4,5-tetrahydrodipicolinate + H2O (R10147, EC 4.3.3.7). Catalysed by 4-hydroxy-tetrahydrodipicolinate synthase: dapA (PATL70BA_1467).
  (2S,4S)-4-Hydroxy-2,3,4,5-tetrahydrodipicolinate => 2,3,4,5-Tetrahydrodipicolinate. 2,3,4,5-Tetrahydrodipicolinate + NAD+ + H2O <=> (2S,4S)-4-Hydroxy-2,3,4,5-tetrahydrodipicolinate + NADH + H+ (R04198, EC 1.17.1.8). Catalysed by 4-hydroxy-tetrahydrodipicolinate reductase: dapB (PATL70BA_1468).
  (2S,4S)-4-Hydroxy-2,3,4,5-tetrahydrodipicolinate => 2,3,4,5-Tetrahydrodipicolinate. 2,3,4,5-Tetrahydrodipicolinate + NADP+ + H2O <=> (2S,4S)-4-Hydroxy-2,3,4,5-tetrahydrodipicolinate + NADPH + H+ (R04199, EC 1.17.1.8). Catalysed by 4-hydroxy-tetrahydrodipicolinate reductase: dapB.

## Other genes on the map
  asd (PATL70BA_3145): Aspartate-semialdehyde dehydrogenase [K00133; EC 1.2.1.11]
